Glycolysis / Gluconeogenesis - Echinicola vietnamensis
KEGG pathway evi00010
Organism: Echinicola vietnamensis (Prokaryotes > Bacteria > Bacteroidota > Echinicola)
The steps and any description are KEGG's general ones. This genome's genes are matched to them by orthology.
Class: Metabolism > Carbohydrate metabolism

[Glycolysis (Embden-Meyerhof pathway), glucose => pyruvate (module M00001, complete in this genome)]
(1) alpha-D-Glucose => alpha-D-Glucose 6-phosphate. ATP + alpha-D-Glucose <=> ADP + alpha-D-Glucose 6-phosphate (R01786, EC 2.7.1.2). Catalysed by glucokinase: Echvi_3311, Echvi_3420, Echvi_3894. Alternatively: Polyphosphate + alpha-D-Glucose <=> Polyphosphate + alpha-D-Glucose 6-phosphate (R02189, EC 2.7.1.63). Catalysed by polyphosphate glucokinase: Echvi_1909.
(2) alpha-D-Glucose 6-phosphate <=> D-Fructose 6-phosphate (R13199, EC 5.3.1.9). Catalysed by glucose-6-phosphate isomerase: Echvi_4036.
(3) D-Fructose 6-phosphate => D-Fructose 1,6-bisphosphate. ATP + D-Fructose 6-phosphate <=> ADP + D-Fructose 1,6-bisphosphate (R00756, EC 2.7.1.11). Catalysed by 6-phosphofructokinase 1: Echvi_2325, Echvi_2380, Echvi_3160.
(4) D-Fructose 1,6-bisphosphate <=> Glycerone phosphate + D-Glyceraldehyde 3-phosphate (R01068, EC 4.1.2.13). Catalysed by fructose-bisphosphate aldolase, class II: Echvi_2849; fructose-bisphosphate aldolase, class I: Echvi_3158.
(5) Glycerone phosphate <=> D-Glyceraldehyde 3-phosphate. D-Glyceraldehyde 3-phosphate <=> Glycerone phosphate (R01015, EC 5.3.1.1). Catalysed by triosephosphate isomerase (TIM): Echvi_1196.
(6) D-Glyceraldehyde 3-phosphate <=> 3-Phospho-D-glyceroyl phosphate. D-Glyceraldehyde 3-phosphate + Orthophosphate + NAD+ <=> 3-Phospho-D-glyceroyl phosphate + NADH + H+ (R01061, EC 1.2.1.12, 1.2.1.59). Catalysed by glyceraldehyde 3-phosphate dehydrogenase (phosphorylating): Echvi_2946, Echvi_3029; glyceraldehyde-3-phosphate dehydrogenase (NAD(P)+) (phosphorylating): Echvi_3157. Alternatively: D-Glyceraldehyde 3-phosphate + Orthophosphate + NADP+ <=> 3-Phospho-D-glyceroyl phosphate + NADPH + H+ (R01063, EC 1.2.1.59). Catalysed by glyceraldehyde-3-phosphate dehydrogenase (NAD(P)+) (phosphorylating): Echvi_3157.
(7) 3-Phospho-D-glyceroyl phosphate <=> 3-Phospho-D-glycerate. ATP + 3-Phospho-D-glycerate <=> ADP + 3-Phospho-D-glyceroyl phosphate (R01512, EC 2.7.2.3). Catalysed by phosphoglycerate kinase: Echvi_0337.
(8) 3-Phospho-D-glycerate <=> 2-Phospho-D-glycerate. 2-Phospho-D-glycerate <=> 3-Phospho-D-glycerate (R01518, EC 5.4.2.12). Catalysed by 2,3-bisphosphoglycerate-independent phosphoglycerate mutase: Echvi_0844.
(9) 2-Phospho-D-glycerate <=> Phosphoenolpyruvate. 2-Phospho-D-glycerate <=> Phosphoenolpyruvate + H2O (R00658, EC 4.2.1.11). Catalysed by enolase 1/2/3: Echvi_0225.
(10) Phosphoenolpyruvate => Pyruvate. ATP + Pyruvate <=> ADP + Phosphoenolpyruvate (R00200, EC 2.7.1.40). Catalysed by pyruvate kinase: Echvi_2317.

[Gluconeogenesis, oxaloacetate => fructose-6P (module M00003, complete in this genome)]
(1) Oxaloacetate => Phosphoenolpyruvate. ATP + Oxaloacetate <=> ADP + Phosphoenolpyruvate + CO2 (R00341, EC 4.1.1.49). Catalysed by phosphoenolpyruvate carboxykinase (ATP): Echvi_2957.
(2) Phosphoenolpyruvate <=> 2-Phospho-D-glycerate. Reaction R00658 (Echvi_0225), as in step 9 of module M00001.
(3) 2-Phospho-D-glycerate <=> 3-Phospho-D-glycerate. Reaction R01518 (Echvi_0844), as in step 8 of module M00001.
(4) 3-Phospho-D-glycerate <=> 3-Phospho-D-glyceroyl phosphate. Reaction R01512 (Echvi_0337), as in step 7 of module M00001.
(5) 3-Phospho-D-glyceroyl phosphate <=> D-Glyceraldehyde 3-phosphate. Reaction R01061 (Echvi_2946, Echvi_3029, Echvi_3157), as in step 6 of module M00001. Alternatively: Reaction R01063 (Echvi_3157), as in step 6 of module M00001.
(6) D-Glyceraldehyde 3-phosphate <=> Glycerone phosphate. Reaction R01015 (Echvi_1196), as in step 5 of module M00001.
(7) Glycerone phosphate + D-Glyceraldehyde 3-phosphate <=> D-Fructose 1,6-bisphosphate. Reaction R01068 (Echvi_2849, Echvi_3158), as in step 4 of module M00001.
(8) D-Fructose 1,6-bisphosphate => D-Fructose 6-phosphate. D-Fructose 1,6-bisphosphate + H2O <=> D-Fructose 6-phosphate + Orthophosphate (R00762, EC 3.1.3.11). Catalysed by fructose-1,6-bisphosphatase I: Echvi_1826.

[Pyruvate oxidation, pyruvate => acetyl-CoA (module M00307, complete in this genome)]
(1) Pyruvate + Thiamin diphosphate => 2-(alpha-Hydroxyethyl)thiamine diphosphate. Pyruvate + Thiamin diphosphate <=> 2-(alpha-Hydroxyethyl)thiamine diphosphate + CO2 (R00014, EC 1.2.4.1). Catalysed by pyruvate dehydrogenase E1 component subunit alpha: Echvi_1221; pyruvate dehydrogenase E1 component subunit beta: Echvi_3823.
(2) 2-(alpha-Hydroxyethyl)thiamine diphosphate + Enzyme N6-(lipoyl)lysine <=> [Dihydrolipoyllysine-residue acetyltransferase] S-acetyldihydrolipoyllysine + Thiamin diphosphate (R03270, EC 1.2.4.1). Catalysed by pyruvate dehydrogenase E1 component subunit alpha: Echvi_1221; pyruvate dehydrogenase E1 component subunit beta: Echvi_3823.
(3) [Dihydrolipoyllysine-residue acetyltransferase] S-acetyldihydrolipoyllysine <=> Acetyl-CoA + Enzyme N6-(dihydrolipoyl)lysine. Acetyl-CoA + Enzyme N6-(dihydrolipoyl)lysine <=> CoA + [Dihydrolipoyllysine-residue acetyltransferase] S-acetyldihydrolipoyllysine (R02569, EC 2.3.1.12). Catalysed by pyruvate dehydrogenase E2 component (dihydrolipoyllysine-residue acetyltransferase): Echvi_3886.
Alternative to steps 1-3: Pyruvate => Acetyl-CoA. Pyruvate + CoA + NAD+ <=> Acetyl-CoA + CO2 + NADH + H+ (R00209, EC 1.2.1.104). Catalysed by pyruvate dehydrogenase E1 component subunit alpha: Echvi_1221; pyruvate dehydrogenase E1 component subunit beta: Echvi_3823; dihydrolipoyl dehydrogenase: Echvi_0770, Echvi_4609; pyruvate dehydrogenase E2 component (dihydrolipoyllysine-residue acetyltransferase): Echvi_3886.
(4) Enzyme N6-(dihydrolipoyl)lysine <=> Enzyme N6-(lipoyl)lysine. Enzyme N6-(dihydrolipoyl)lysine + NAD+ <=> Enzyme N6-(lipoyl)lysine + NADH + H+ (R07618, EC 1.8.1.4). Catalysed by dihydrolipoyl dehydrogenase: Echvi_0770, Echvi_4609.

[Further reactions]
alpha-D-Glucose <=> beta-D-Glucose (R01602, EC 5.1.3.3). Catalysed by aldose 1-epimerase: Echvi_0502, Echvi_0697.
beta-D-Glucose => beta-D-Glucose 6-phosphate. ATP + beta-D-Glucose <=> ADP + beta-D-Glucose 6-phosphate (R01600, EC 2.7.1.2). Catalysed by glucokinase: Echvi_3311, Echvi_3420, Echvi_3894.
beta-D-Glucose => beta-D-Glucose 6-phosphate. Polyphosphate + beta-D-Glucose <=> Polyphosphate + beta-D-Glucose 6-phosphate (R02187, EC 2.7.1.63). Catalysed by polyphosphate glucokinase: Echvi_1909.
alpha-D-Glucose 6-phosphate <=> beta-D-Glucose 6-phosphate (R02739, EC 5.3.1.9). Catalysed by glucose-6-phosphate isomerase: Echvi_4036.
alpha-D-Glucose 6-phosphate <=> beta-D-Fructose 6-phosphate (R02740, EC 5.3.1.9). Catalysed by glucose-6-phosphate isomerase: Echvi_4036.
Acetate => Acetyl-CoA. ATP + Acetate + CoA <=> AMP + Diphosphate + Acetyl-CoA (R00235, EC 6.2.1.1). Catalysed by acetyl-CoA synthetase: Echvi_1268.
Acetaldehyde <=> Acetate. Acetaldehyde + NAD+ + H2O <=> Acetate + NADH + H+ (R00710, EC 1.2.1.3). Catalysed by aldehyde dehydrogenase (NAD+): Echvi_1497.
Acetaldehyde <=> Acetate. Acetaldehyde + NADP+ + H2O <=> Acetate + NADPH + H+ (R00711, EC 1.2.1.-). Catalysed by aldehyde dehydrogenase: Echvi_0481.
Ethanol <=> Acetaldehyde. Ethanol + NADP+ <=> Acetaldehyde + NADPH + H+ (R00746, EC 1.1.1.2). Catalysed by alcohol dehydrogenase (NADP+): Echvi_3562.
Ethanol <=> Acetaldehyde. Ethanol + NAD+ <=> Acetaldehyde + NADH + H+ (R00754, EC 1.1.1.1). Catalysed by alcohol dehydrogenase, propanol-preferring: Echvi_3219.
D-Glucose 1-phosphate => alpha-D-Glucose. D-Glucose 1-phosphate + H2O <=> alpha-D-Glucose + Orthophosphate (R00947, EC 3.1.3.10). Catalysed by glucose-1-phosphatase: Echvi_2640.
D-Glucose 1-phosphate <=> alpha-D-Glucose 6-phosphate (R00959, EC 5.4.2.2). Catalysed by phosphoglucomutase: Echvi_2982.

[Other genes on the map]
Echvi_4558: putative phosphonate catabolism associated alcohol dehydrogenase

[Modules complete in this genome]
Glycolysis, core module involving three-carbon compounds (M00002)
Gluconeogenesis, oxaloacetate => fructose-6P (M00003)
Glycolysis (Embden-Meyerhof pathway), glucose => pyruvate (M00001)
Pyruvate oxidation, pyruvate => acetyl-CoA (M00307)
